Organism: Pseudomonas leptonychotis. Proteins placed by automatic annotation (unreviewed entries).

Member: enoyl-[acyl-carrier-protein] reductase (NADH) (EC 1.3.1.9). Genes: D8779_11130 (A0A4T1ZWI4)
  a 2,3-saturated acyl-[ACP] + NAD(+) = a (2E)-enoyl-[ACP] + NADH + H(+) [RHEA:10240]
Member: 3-hydroxyacyl-[acyl-carrier-protein] dehydratase (EC 4.2.1.59); trans-2-decenoyl-[acyl-carrier-protein] isomerase (EC 5.3.3.14). Genes: fabA (D8779_12455, A0A4T1ZXI5)
  a (3R)-hydroxyacyl-[ACP] = a (2E)-enoyl-[ACP] + H2O [RHEA:13097]
  (3R)-hydroxydecanoyl-[ACP] = (2E)-decenoyl-[ACP] + H2O [RHEA:41860]
  (2E)-decenoyl-[ACP] = (3Z)-decenoyl-[ACP] [RHEA:23568]
Member: 3-oxoacyl-[acyl-carrier-protein] reductase (EC 1.1.1.100). Genes: fabG (D8779_18885, A0A4T1ZSE5)
  a (3R)-hydroxyacyl-[ACP] + NADP(+) = a 3-oxoacyl-[ACP] + NADPH + H(+) [RHEA:17397]
Member: beta-ketoacyl-[acyl-carrier-protein] synthase I (EC 2.3.1.41). Genes: D8779_12460 (A0A4T1ZVA8)
  a fatty acyl-[ACP] + malonyl-[ACP] + H(+) = a 3-oxoacyl-[ACP] + holo-[ACP] + CO2 [RHEA:22836]
  (3Z)-decenoyl-[ACP] + malonyl-[ACP] + H(+) = 3-oxo-(5Z)-dodecenoyl-[ACP] + holo-[ACP] + CO2 [RHEA:54940]
Member: beta-ketoacyl-[acyl-carrier-protein] synthase I (EC 2.3.1.41); beta-ketoacyl-[acyl-carrier-protein] synthase II (EC 2.3.1.179). Genes: fabF (D8779_18875, A0A4T1ZRR6)
  a fatty acyl-[ACP] + malonyl-[ACP] + H(+) = a 3-oxoacyl-[ACP] + holo-[ACP] + CO2 [RHEA:22836]
  (9Z)-hexadecenoyl-[ACP] + malonyl-[ACP] + H(+) = 3-oxo-(11Z)-octadecenoyl-[ACP] + holo-[ACP] + CO2 [RHEA:55040]
Other members. Genes: acpP (D8779_18880, A0A4T1ZVK0), D8779_04275 (A0A4T2A076), D8779_05055 (A0A4T2A1G9), D8779_05070 (A0A4V4R8I1)

Pathway: fatty acid biosynthesis (lipid metabolism) in Pseudomonas leptonychotis.
